Organism: Bacteroides faecichinchillae. Proteins placed by automatic annotation (unreviewed entries).

Sub-pathway: GDP-L-fucose from GDP-alpha-D-mannose
Step 2 of 2: GDP-L-fucose synthase (EC 1.1.1.271). Genes: fcl (SAMN05444349_11175, A0A1M4YXM9), fcl (SAMN05444349_11767, A0A1M5B4D3), fcl (SAMN05444349_12059, A0A1M5BT93)
  GDP-beta-L-fucose + NADP(+) = GDP-4-dehydro-alpha-D-rhamnose + NADPH + H(+) [RHEA:18885]

Pathway: GDP-L-fucose biosynthesis via de novo pathway (nucleotide-sugar biosynthesis) in Bacteroides faecichinchillae.
